# Propanoate metabolism - Pyrobaculum aerophilum
KEGG pathway pai00640
Organism: Pyrobaculum aerophilum (Prokaryotes > Archaea > Thermoproteota > Pyrobaculum)
The steps and any description are KEGG's general ones. This genome's genes are matched to them by orthology.
Class: Metabolism > Carbohydrate metabolism

## Reactions
  Oxaloacetate + Propanoyl-CoA <=> 2-Methylcitrate. 2-Methylcitrate + CoA <=> Propanoyl-CoA + Oxaloacetate + H2O (R00931, EC 2.3.3.5). Catalysed by 2-methylcitrate synthase: PAE1689, PAE3584.
  2-Methylcitrate => (Z)-But-2-ene-1,2,3-tricarboxylate. 2-Methylcitrate <=> (Z)-But-2-ene-1,2,3-tricarboxylate + H2O (R04424, EC 4.2.1.79). Catalysed by 2-methylcitrate dehydratase: PAE1717.
  (Z)-But-2-ene-1,2,3-tricarboxylate <=> (2S,3R)-3-Hydroxybutane-1,2,3-tricarboxylate. (2S,3R)-3-Hydroxybutane-1,2,3-tricarboxylate <=> (Z)-But-2-ene-1,2,3-tricarboxylate + H2O (R04425, EC 4.2.1.99). Catalysed by aconitate hydratase A / 2-methylisocitrate dehydratase: PAE1499.
  (2S,3R)-3-Hydroxybutane-1,2,3-tricarboxylate <=> Succinate. (2S,3R)-3-Hydroxybutane-1,2,3-tricarboxylate <=> Pyruvate + Succinate (R00409, EC 4.1.3.30). Catalysed by isocitrate/methylisocitrate lyase: PAE1872; methylisocitrate lyase: PAE1716.
  Propanoyl-CoA <=> Propionyladenylate. Propionyladenylate + CoA <=> AMP + Propanoyl-CoA (R00926, EC 6.2.1.1). Catalysed by acetyl-CoA synthetase: PAE2481, PAE2865, PAE2867.
  Propionyladenylate <=> Propanoate. ATP + Propanoate <=> Diphosphate + Propionyladenylate (R01354, EC 6.2.1.1). Catalysed by acetyl-CoA synthetase: PAE2481, PAE2865, PAE2867.
  Propanoate <=> Propanoyl-CoA. ATP + Propanoate + CoA <=> ADP + Orthophosphate + Propanoyl-CoA (R00920, EC 6.2.1.13). Catalysed by acetate---CoA ligase (ADP-forming) subunit alpha: PAE3250; acetate---CoA ligase (ADP-forming) subunit beta: PAE3249.
  Propanoyl-CoA => 2-Oxobutanoate. 2 Oxidized ferredoxin + 2-Oxobutanoate + CoA <=> 2 Reduced ferredoxin + Propanoyl-CoA + CO2 + 2 H+ (R01199, EC 1.2.7.1). Catalysed by pyruvate ferredoxin oxidoreductase alpha subunit: PAE1042, PAE3275; pyruvate ferredoxin oxidoreductase beta subunit: PAE1043, PAE3274; pyruvate ferredoxin oxidoreductase delta subunit: PAE1041, PAE3276; pyruvate ferredoxin oxidoreductase gamma subunit: PAE1040, PAE3279.
  Enzyme N6-(dihydrolipoyl)lysine => Enzyme N6-(lipoyl)lysine. Enzyme N6-(dihydrolipoyl)lysine + NAD+ <=> Enzyme N6-(lipoyl)lysine + NADH + H+ (R07618, EC 1.8.1.4). Catalysed by dihydrolipoyl dehydrogenase: PAE2649.
  Propanoate <=> Propanoyl-CoA. Acetyl-CoA + Propanoate <=> Acetate + Propanoyl-CoA (R00928, EC 2.8.3.1). Catalysed by propionate CoA-transferase: PAE2827.
  beta-Alanine <=> 3-Oxopropanoate. beta-Alanine + 2-Oxoglutarate <=> 3-Oxopropanoate + L-Glutamate (R00908, EC 2.6.1.19). Catalysed by 4-aminobutyrate aminotransferase: PAE1799.
  Succinate <=> Succinyl-CoA. ATP + Succinate + CoA <=> ADP + Orthophosphate + Succinyl-CoA (R00405, EC 6.2.1.5). Catalysed by succinyl-CoA synthetase alpha subunit: PAE2313; succinyl-CoA synthetase beta subunit: PAE2312.
  (S)-Lactate <=> Lactoyl-CoA. Lactoyl-CoA + Propanoate <=> (S)-Lactate + Propanoyl-CoA (R01449, EC 2.8.3.1). Catalysed by propionate CoA-transferase: PAE2827.

## Compounds on the reference map, across all species
Acetyl-CoA; Succinate; Thiamin diphosphate; Malonyl-CoA; Succinyl-CoA; beta-Alanine; Propanoyl-CoA; 2-Oxobutanoate; Glycerone phosphate; Propanoate; (S)-Lactate; 3-Oxopropanoate; (S)-Lactaldehyde; Propanal; Acrylic acid; Methylglyoxal; Propane-1,2-diol; (S)-Methylmalonyl-CoA; Propynoate; Lactoyl-CoA; Propenoyl-CoA; 3-Hydroxypropanoate; (R)-Methylmalonyl-CoA; Methylmalonate; 2-Methylcitrate; beta-Alanyl-CoA; Propanoyl phosphate; (Z)-But-2-ene-1,2,3-tricarboxylate; (2S,3R)-3-Hydroxybutane-1,2,3-tricarboxylate; Hydroxyacetone; 3-Hydroxypropionyl-CoA; Propane-1-ol; Propionyladenylate; 2-Hydroxybutanoic acid; 3-Oxopropionyl-CoA; (S)-Methylmalonate semialdehyde; Enzyme N6-(lipoyl)lysine; Enzyme N6-(dihydrolipoyl)lysine; 2-(alpha-Hydroxypropyl)thiamine diphosphate; Enzyme N6-(S-propyldihydrolipoyl)lysine; 2-Methyl-trans-aconitate

## Modules complete in this genome
  Methylcitrate cycle (M00982)

## Related pathways
  Glycolysis / Gluconeogenesis; Citrate cycle (TCA cycle); Glycine, serine and threonine metabolism; Cysteine and methionine metabolism; Valine, leucine and isoleucine degradation; beta-Alanine metabolism; Pyruvate metabolism; C5-Branched dibasic acid metabolism; Pantothenate and CoA biosynthesis
